KBase model GCF_000219175.1: D-Glutamine and D-glutamate metabolism
Organism: Candidatus Moranella endobia PCIT
3 reactions.
The model file names no subsystems; reactions are grouped by the subsystem or pathway that their identifiers have in BiGG, VMH, KEGG or MetaCyc, so a group may be only a fragment of its pathway.

1. UDP-N-acetylmuramate:L-alanine ligase (ADP-forming), EC 6.3.2.8
   ATP + L-Alanine + UDP-MurNAc => ADP + Phosphate + H+ + UDP-N-acetylmuramoyl-L-alanine  (cytosol)

2. UDP-N-acetylmuramoyl-L-alanine:D-glutamate ligase(ADP-forming), EC 6.3.2.9
   ATP + D-Glutamate + UDP-N-acetylmuramoyl-L-alanine => ADP + Phosphate + H+ + UDP-N-acetylmuramoyl-L-alanyl-D-glutamate  (cytosol)

3. glutamate racemase, EC 5.1.1.3
   L-Glutamate => D-Glutamate  (cytosol)